Organism: Zophobihabitans entericus. Proteins placed by automatic annotation (unreviewed entries).

Member: glycerol-3-phosphate dehydrogenase [NAD(P)(+)] (EC 1.1.1.94); glycerol-3-phosphate dehydrogenase (NAD(+)) (EC 1.1.1.8). Genes: gpsA (IPMB12_00610, A0A6G9I8Z2)
  sn-glycerol 3-phosphate + NAD(+) = dihydroxyacetone phosphate + NADH + H(+) [RHEA:11092]
  sn-glycerol 3-phosphate + NADP(+) = dihydroxyacetone phosphate + NADPH + H(+) [RHEA:11096]

Pathway: glycerophospholipid metabolism (membrane lipid metabolism) in Zophobihabitans entericus.
